Carbohydrate-active enzymes of one genome, by CAZy family (locus or protein name [GenBank protein]).
Glycoside Hydrolases (GH) in 62 proteins; GlycosylTransferases (GT) in 42 proteins; Polysaccharide Lyases (PL) in 1 proteins; Carbohydrate Esterases (CE) in 5 proteins; Carbohydrate-Binding Modules (CBM) in 13 proteins

GH1
  M9O80_07755 (AscB) [URK14747.1]
  M9O80_11695 [URK15436.1]
  M9O80_05355 [URK14312.1]
  M9O80_04335 [URK14117.1]
  M9O80_06400 [URK14498.1]
  M9O80_05270 [URK14295.1]
  M9O80_03890 (BglA) [URK14038.1]
  M9O80_18025 [URK11841.1]
GH2
  M9O80_13690 [URK11040.1]
GH3
  M9O80_07790 (BglX) [URK14754.1]
  M9O80_16405 (NagZ) [URK11541.1]
GH4
  M9O80_00425 [URK13391.1]
  M9O80_13235 [URK15713.1]
  M9O80_24250 [URK12964.1]
  M9O80_00075 [URK13328.1]
  M9O80_15485 [URK11369.1]
GH5+CBM35
  M9O80_05265 [URK14294.1]
GH8
  M9O80_01120 [URK13518.1]
  M9O80_01160 (BcsZ) [URK13526.1]
GH13
  M9O80_23525 (TreC) [URK12832.1]
  M9O80_09075 (AmyA) [URK14981.1]
  M9O80_00880 [URK13474.1]
GH18
  M9O80_15655 [URK11403.1]
GH19
  M9O80_05760 [URK14382.1]
GH23
  M9O80_24550 [URK13019.1]
  M9O80_09720 (EmtA) [URK15095.1]
  M9O80_06105 (MltF) [URK14441.1]
  M9O80_22465 (SltY) [URK12640.1]
  M9O80_03630 (MltC) [URK15743.1]
  M9O80_17045 [URK11657.1]
GH23+CBM50+CBM50
  M9O80_21280 (MltD) [URK12423.1]
GH24
  M9O80_17005 [URK11649.1]
GH31
  M9O80_00415 (YicI) [URK13389.1]
  M9O80_18000 [URK11837.1]
GH32
  M9O80_04275 [URK15753.1]
  M9O80_19745 [URK12144.1]
GH33
  M9O80_13575 [URK11019.1]
GH36
  M9O80_25760 [URK13227.1]
GH37
  M9O80_09740 [URK15099.1]
  M9O80_01220 [URK13538.1]
GH42
  M9O80_23720 [URK12871.1]
  M9O80_20225 [URK12230.1]
GH43
  M9O80_21860 [URK12523.1]
GH43+CBM91
  M9O80_23235 [URK12778.1]
GH53
  M9O80_20230 [URK12231.1]
GH77
  M9O80_01655 (MalQ) [URK13621.1]
GH78
  M9O80_12090 [URK15507.1]
GH91
  M9O80_25740 [URK13223.1]
GH102
  M9O80_04775 (MltA) [URK14200.1]
GH103
  M9O80_05435 (MltB) [URK14328.1]
GH105
  M9O80_09240 [URK15006.1]
GH108
  M9O80_08825 [URK14939.1]
GH186
  M9O80_16610 (MdoG) [URK11577.1]
  M9O80_11785 [URK15452.1]
GHnc
  M9O80_00885 [URK13475.1]
  M9O80_15135 [URK11304.1]
  M9O80_16450 (YceG) [URK11549.1]
GT2
  M9O80_08215 [URK14832.1]
  M9O80_00710 [URK15982.1]
  M9O80_08115 [URK14812.1]
  M9O80_08090 [URK14808.1]
  M9O80_08220 [URK14833.1]
  M9O80_08125 [URK14814.1]
  M9O80_01150 (BcsA) [URK13524.1]
  M9O80_00645 [URK13430.1]
  M9O80_00635 [URK13428.1]
  M9O80_24200 (PgaC) [URK12955.1]
  M9O80_01345 (ArnC) [URK13562.1]
  M9O80_01100 (BcsA) [URK13514.1]
  M9O80_16605 (MdoH) [URK11576.1]
GT4
  M9O80_00655 [URK13432.1]
  M9O80_08110 [URK15784.1]
  M9O80_00650 [URK13431.1]
  M9O80_08100 [URK14810.1]
GT5
  M9O80_01600 (GlgA) [URK13611.1]
GT9
  M9O80_15930 [URK15872.1]
  M9O80_00685 (RfaC) [URK13438.1]
  M9O80_00660 (RfaQ) [URK13433.1]
  M9O80_00690 (RfaF) [URK13439.1]
  M9O80_00670 [URK13435.1]
GT19
  M9O80_21435 (LpxB) [URK12446.1]
GT20
  M9O80_09225 (OtsA) [URK15003.1]
GT26
  M9O80_25295 (RffM) [URK13145.1]
GT28
  M9O80_21960 (MurG) [URK12543.1]
GT30
  M9O80_00640 (WaaA) [URK13429.1]
GT35
  M9O80_01605 (GlgP) [URK13612.1]
  M9O80_01650 (MalP) [URK13620.1]
  M9O80_16955 [URK11640.1]
GT51
  M9O80_21590 (MrcB) [URK12475.1]
  M9O80_06255 (PbpC) [URK14471.1]
  M9O80_02525 (MtgA) [URK13788.1]
  M9O80_01750 (MrcA) [URK13640.1]
GT56
  M9O80_25305 [URK13147.1]
GT73
  M9O80_00680 [URK13437.1]
GT83
  M9O80_01360 (ArnT) [URK13565.1]
GT119
  M9O80_21965 (FtsW) [URK12544.1]
  M9O80_18950 (MrdB) [URK11996.1]
GT120
  M9O80_25300 (WzyE) [URK13146.1]
GT121
  M9O80_00675 [URK13436.1]
PL22
  M9O80_04245 [URK14102.1]
CE4
  M9O80_12615 (PuuE) [URK15599.1]
CE4+GH153
  M9O80_24195 (PgaB) [URK12954.1]
CE8
  M9O80_18325 [URK11900.1]
CE9
  M9O80_18790 (NagA) [URK11974.1]
CE11
  M9O80_21930 (LpxC) [URK12537.1]
CBM34+GH13
  M9O80_20675 (MalZ) [URK12317.1]
CBM41+CBM48+GH13
  M9O80_21610 (PulA) [URK12478.1]
CBM48+GH13
  M9O80_01590 (GlgX) [URK13609.1]
  M9O80_01585 (GlgB) [URK13608.1]
CBM50
  M9O80_09330 (MepM) [URK15024.1]
  M9O80_05090 (NlpD) [URK14260.1]
  M9O80_03960 (ActS) [URK14051.1]
CBM50+CBM50
  M9O80_14880 [URK11258.1]
  M9O80_14865 [URK11256.1]

Together, these records describe Klebsiella variicola 17YN56.